MapMan bin: Multi-process regulation > Rop-GTPase regulatory system
Species: Magnolia biondii
Database: MapMan bin assignment (PLAZA 5.0)
Identifier: 27.4
Parent bin: Multi-process regulation
Child terms with annotated genes: Multi-process regulation > Rop-GTPase regulatory system > small GTPase (ROP) (4); Multi-process regulation > Rop-GTPase regulatory system > ROP-activating protein (RopGAP) (7); Multi-process regulation > Rop-GTPase regulatory system > RopGEF guanine nucleotide exchange factor activities (8); Multi-process regulation > Rop-GTPase regulatory system > guanine nucleotide dissociation inhibitor (RopGDI) (3); Multi-process regulation > Rop-GTPase regulatory system > ROP GTPase effector activities (13); Multi-process regulation > Rop-GTPase regulatory system > GTPase interactive protein kinase (NCRK) (1); Multi-process regulation > Rop-GTPase regulatory system > GTPase interactive protein kinase (RBK/RRK) (4)

Multi-process regulation > Rop-GTPase regulatory system > small GTPase (ROP) (4):
MBI04_g34460_MAGBIO, MBI05_g23381_MAGBIO, MBI06_g34199_MAGBIO, MBI08_g21300_MAGBIO

Multi-process regulation > Rop-GTPase regulatory system > ROP-activating protein (RopGAP) (7):
MBI02_g09035_MAGBIO, MBI06_g36044_MAGBIO, MBI12_g40860_MAGBIO, MBI12_g42935_MAGBIO, MBI13_g12111_MAGBIO, MBI17_g08324_MAGBIO, MBI18_g21588_MAGBIO

Multi-process regulation > Rop-GTPase regulatory system > RopGEF guanine nucleotide exchange factor activities (8):
MBI19_g24061_MAGBIO, MBI14_g02861_MAGBIO, MBI04_g19173_MAGBIO, MBI08_g05397_MAGBIO, MBI01_g07178_MAGBIO, MBI17_g17517_MAGBIO, MBI18_g07571_MAGBIO, MBI05_g14898_MAGBIO

Multi-process regulation > Rop-GTPase regulatory system > guanine nucleotide dissociation inhibitor (RopGDI) (3):
- MBI10_g19234_MAGBIO
- MBI07_g40035_MAGBIO
- MBI19_g06146_MAGBIO

Multi-process regulation > Rop-GTPase regulatory system > ROP GTPase effector activities (13):
MBI10_g13795_MAGBIO, MBI18_g40887_MAGBIO, MBI14_g17614_MAGBIO, MBI14_g45811_MAGBIO, MBI16_g24391_MAGBIO, MBI01_g20509_MAGBIO, MBI07_g31089_MAGBIO, MBI11_g07423_MAGBIO, MBI16_g17465_MAGBIO, MBI14_g28030_MAGBIO, MBI10_g30421_MAGBIO, MBI07_g04009_MAGBIO, MBI01_g47226_MAGBIO

Multi-process regulation > Rop-GTPase regulatory system > GTPase interactive protein kinase (NCRK) (1):
MBI10_g24935_MAGBIO

Multi-process regulation > Rop-GTPase regulatory system > GTPase interactive protein kinase (RBK/RRK) (4):
MBI14_g07722_MAGBIO, MBI16_g27568_MAGBIO, MBI18_g28251_MAGBIO, MBI19_g44449_MAGBIO
